Predicted complex HOXD13-L3MBTL1-SAMD11
Organism: Homo sapiens
Complex Portal accession: CPX-24529

Components:
- HOXD13 (Homeobox protein Hox-D13, UniProt P35453)
- SAMD11 (Sterile alpha motif domain-containing protein 11, UniProt Q96NU1)
- L3MBTL1 (Lethal(3)malignant brain tumor-like protein 1, UniProt Q9Y468)

hu.MAP: huMAP3_13354.1
Evidence: machine learning method evidence used in automatic assertion (ECO:0008004)